A KEGG organism pathway
Organism: Thermus thermophilus HB27 (Prokaryotes > Bacteria > Deinococcota > Thermus)
The steps and any description are KEGG's general ones. This genome's genes are matched to them by orthology.

Genes
  TT_P0222: probable beta-galactosidase [K01192; EC 3.2.1.25]
  TT_P0220: probable beta-galactosidase protein [K01190; EC 3.2.1.23]

Name of this pathway: Other glycan degradation - Thermus thermophilus HB27
KEGG pathway tth00511
Class: Metabolism > Glycan biosynthesis and metabolism
